MapMan bin: Protein homeostasis > ubiquitin-proteasome system > ubiquitin-fold protein conjugation > ubiquitin conjugation (ubiquitylation) > ubiquitin-ligase E3 activities > RING-domain E3 ligase activities > RING-H2-class ligase activities > ATL-subclass ligase
Species: Trochodendron aralioides
Database: MapMan bin assignment (PLAZA 5.0)
Identifier: 19.2.2.1.4.3.3.1
Parent bin: Protein homeostasis > ubiquitin-proteasome system > ubiquitin-fold protein conjugation > ubiquitin conjugation (ubiquitylation) > ubiquitin-ligase E3 activities > RING-domain E3 ligase activities > RING-H2-class ligase activities

Genes assigned to this bin (74):
TAR622G1145, TAR629G0606, TAR188G0002, TAR376G0871, TAR362G1198, TAR374G0338, TAR629G0959, TAR376G0879, TAR376G0661, TAR636G2977, TAR633G0578, TAR625G0609, TAR636G3133, TAR633G2386, TAR628G0199, TAR628G1553, TAR629G3030, TAR628G1391, TAR628G0019, TAR628G0849, TAR623G0030, TAR633G2334, TAR383G0244, TAR633G0720, TAR627G0886,
TAR636G1112, TAR383G0802, TAR381G1050, TAR376G0368, TAR636G1589, TAR381G1424, TAR636G3445, TAR381G1377, TAR633G2417, TAR375G0907, TAR626G0297, TAR626G0492, TAR381G0289, TAR623G1058, TAR623G0869, TAR376G0764, TAR628G0774, TAR624G1159, TAR625G1353, TAR375G0338, TAR623G0491, TAR625G0800, TAR369G0821, TAR629G2314, TAR362G0799,
TAR375G0405, TAR627G1031, TAR626G0295, TAR636G2273, TAR374G0032, TAR628G0842, TAR629G0754, TAR374G1247, TAR629G1102, TAR623G1102, TAR369G0670, TAR623G0985, TAR628G0586, TAR383G0552, TAR369G0072, TAR381G1232, TAR628G0785, TAR374G1220, TAR376G0118, TAR633G1281, TAR628G0190, TAR629G2798, TAR374G1283, TAR375G0111
